Wybutosine-tRNA(Phe) biosynthesis in Beauveria bassiana ARSEF 2860

Class: tRNA modification. Proteins placed by automatic annotation (unreviewed entries).

Member: tRNA 4-demethylwyosine synthase (AdoMet-dependent) (EC 4.1.3.44). Genes: BBA_00482 (J4UWV8)
  N(1)-methylguanosine(37) in tRNA(Phe) + pyruvate + S-adenosyl-L-methionine = 4-demethylwyosine(37) in tRNA(Phe) + 5'-deoxyadenosine + L-methionine + CO2 + H2O [RHEA:36347]
Member: tRNA(Phe) (4-demethylwyosine(37)-C(7)) aminocarboxypropyltransferase (EC 2.5.1.114). Genes: BBA_04610 (J4W8Y6)
  4-demethylwyosine(37) in tRNA(Phe) + S-adenosyl-L-methionine = 4-demethyl-7-[(3S)-3-amino-3-carboxypropyl]wyosine(37) in tRNA(Phe) + S-methyl-5'-thioadenosine + H(+) [RHEA:36355]
Member: tRNA(Phe) {7-[3-amino-3-(methoxycarbonyl)propyl]wyosine(37)-N}-methoxycarbonyltransferase (EC 2.3.1.231); tRNA(Phe) [7-(3-amino-3-carboxypropyl)wyosine(37)-O]-methyltransferase (EC 2.1.1.290). Genes: BBA_10224 (J4KKP8)
  7-[(3S)-(3-amino-3-methoxycarbonyl)propyl]wyosine(37) in tRNA(Phe) + S-adenosyl-L-methionine + CO2 = wybutosine(37) in tRNA(Phe) + S-adenosyl-L-homocysteine + 2 H(+) [RHEA:37119]
  7-[(3S)-3-amino-3-carboxypropyl]wyosine(37) in tRNA(Phe) + S-adenosyl-L-methionine = 7-[(3S)-(3-amino-3-methoxycarbonyl)propyl]wyosine(37) in tRNA(Phe) + S-adenosyl-L-homocysteine [RHEA:36903]
Member. Genes: BBA_01793 (J5JVT8)
  a 5'-end (N(2),N(7)-dimethyl 5'-triphosphoguanosine)-ribonucleoside in snoRNA + S-adenosyl-L-methionine = a 5'-end (N(2),N(2),N(7)-trimethyl 5'-triphosphoguanosine)-ribonucleoside in snoRNA + S-adenosyl-L-homocysteine + H(+) [RHEA:78507]
  a 5'-end (N(7)-methyl 5'-triphosphoguanosine)-ribonucleoside in snRNA + S-adenosyl-L-methionine = a 5'-end (N(2),N(7)-dimethyl 5'-triphosphoguanosine)-ribonucleoside in snRNA + S-adenosyl-L-homocysteine + H(+) [RHEA:78471]
  a 5'-end (N(2),N(7)-dimethyl 5'-triphosphoguanosine)-ribonucleoside in snRNA + S-adenosyl-L-methionine = a 5'-end (N(2),N(2),N(7)-trimethyl 5'-triphosphoguanosine)-ribonucleoside in snRNA + S-adenosyl-L-homocysteine + H(+) [RHEA:78479]
  a 5'-end (N(7)-methyl 5'-triphosphoguanosine)-ribonucleoside in snoRNA + S-adenosyl-L-methionine = a 5'-end (N(2),N(7)-dimethyl 5'-triphosphoguanosine)-ribonucleoside in snoRNA + S-adenosyl-L-homocysteine + H(+) [RHEA:78475]
